# RNA processing > mRNA silencing > transacting siRNA pathway > DRB4-DRB7.1 dsRNA-binding regulator complex

Organism: Allium sativum
Source: MapMan bin assignment (PLAZA 5.0)

RNA processing > mRNA silencing > transacting siRNA pathway > DRB4-DRB7.1 dsRNA-binding regulator complex > component DRB7 (3):
- Asa6G04977
- Asa7G06377
- Asa7G06417

Identifier: 16.9.1.4
Parent bin: RNA processing > mRNA silencing > transacting siRNA pathway
Child terms with annotated genes: RNA processing > mRNA silencing > transacting siRNA pathway > DRB4-DRB7.1 dsRNA-binding regulator complex > component DRB7 (3)
